Archaeosine-tRNA biosynthesis in Natrinema ejinorense

Class: tRNA modification. Proteins placed by automatic annotation (unreviewed entries).

Member: tRNA-guanine(15) transglycosylase (EC 2.4.2.48). Genes: tgtA (CP557_03655, A0A2A5R0H7)
  guanosine(15) in tRNA + 7-cyano-7-carbaguanine = 7-cyano-7-carbaguanosine(15) in tRNA + guanine [RHEA:43164]
Other members. Genes: CP557_03640 (A0A2A5QSC4)
